Organism: Rattus norvegicus (translated from human by orthology)

Regulation collected from pathway and interaction resources:
- Aurkb (Aurora kinase B) acts on [this gene product] [PhosphoPoint, PhosphoSite; PMID 14722118, 15302935, 17081983]
- A6IKR9 acts on [this gene product] [PhosphoPoint, PhosphoSite; PMID 7929371]
- Camk2a activates [this gene product] [HPRD, HPRD-phos, PhosphoPoint, PhosphoSite, SIGNOR, iPTMnet, phosphoELM; PMID 7929371]
- Camk2g acts on [this gene product] [PhosphoPoint, PhosphoSite; PMID 7929371]
- D4A5V8 activates [this gene product] [SIGNOR; PMID 33334123]
- F2rl1 (Proteinase-activated receptor 2) acts on [this gene product] [Cellinker; PMID 28298427]
- Gsk3b inhibits [this gene product] [SIGNOR; PMID 37291092]
- Hax1 (HCLS1-associated protein X-1) inhibits [this gene product] [SIGNOR; PMID 18971376]
- Hrc inhibits [this gene product] [SIGNOR; PMID 28784772]
- Myc (Myc proto-oncogene protein) activates [this gene product] [SPIKE; PMID 17093053]
- Pde3a (cGMP-inhibited 3',5'-cyclic phosphodiesterase 3A) inhibits [this gene product] [SIGNOR; PMID 25593322]
- Signalling regulators without a cited paper, each inhibits [this gene product]: Eln [KEGG-MEDICUS]; Serpinf2 [Wang]
- Signalling regulators without a cited paper, each activates [this gene product]: Plg [Wang]
- Sp1 (Transcription factor Sp1) induces transcription of [this gene product] [DoRothEA-A, ExTRI, HTRI, HTRIdb, TRRUST, DoRothEA confidence A; PMID 12818568, 14613864, 17597815, 8621466]
- Egr1 represses transcription of [this gene product] [ExTRI, GEREDB, PAZAR, RegNetwork, TRED, DoRothEA confidence A; PMID 10625299, 18612190, 8977381]
- Sp3 induces transcription of [this gene product] [ExTRI, TRRUST, DoRothEA confidence D; PMID 14613864, 17597815]
- Atf6 (Cyclic AMP-dependent transcription factor ATF-6 alpha) induces transcription of [this gene product] [ExTRI, GEREDB, RegNetwork, TRED, TRRUST, DoRothEA confidence A; PMID 11595740]
- Foxp3 regulates transcription of [this gene product] [HTRIdb; PMID 20554955]
- Hax1 (HCLS1-associated protein X-1) represses transcription of [this gene product] [TRRUST; PMID 18971376]
- Ppara (Peroxisome proliferator-activated receptor alpha) induces transcription of [this gene product] [ExTRI, NTNU.Curated; PMID 22240811]
- Transcription factors without a cited paper, each induces transcription of [this gene product]: A0A0G2QBZ5, Rxra, Rxrg [KEGG-MEDICUS]
- Transcription factors without a cited paper, each regulates transcription of [this gene product]: D3ZGG0 [HOCOMOCO, KEGG, DoRothEA confidence C]
- Phosphorylation at Ser38 by Camk2a [HPRD, KEA, PhosphoSite, SIGNOR, phosphoELM; PMID 7929371]; A6IKR9 [KEA; PMID 7929371]; Camk2g [KEA; PMID 7929371]; Camk2a [PhosphoSite]
- Phosphorylation at Ser663 by Aurkb [KEA; PMID 14722118, 15302935, 17081983]; Gsk3b [SIGNOR; PMID 37291092]
- Binding partners, no direction known: Cftr [HINT, SPIKE; PMID 17110338, 26618866, 17145710]

Target: Atp2a2
Identifier: P11507
Protein name: Sarcoplasmic/endoplasmic reticulum calcium ATPase 2